# Protein translocation > nucleus > nucleocytoplasmic transport > nuclear pore complex (NPC) > cytoplasmic filaments > nucleoporin (CG1)

Organism: Schrenkiella parvula
Source: MapMan bin assignment (PLAZA 5.0)

Genes assigned to this bin (1):
- Sp5g30480

Identifier: 23.5.1.1.7.2
Parent bin: Protein translocation > nucleus > nucleocytoplasmic transport > nuclear pore complex (NPC) > cytoplasmic filaments
